Transport, Inner Membrane in Candidatus Desulforudis audaxviator MP104C
Subsystem of KBase model GCF_000018425.1, a genome-scale metabolic model of Candidatus Desulforudis audaxviator MP104C. It holds 7 reactions and 26 genes.
The model file names no subsystems; reactions are grouped by the subsystem or pathway that their identifiers have in BiGG, VMH, KEGG or MetaCyc, so a group may be only a fragment of its pathway.

reaction | equation | compartment | EC | gene rule | PMID
Cob(1)alamin transport via ABC system | H2O [cytosol] + ATP [cytosol] + Cbl [extracellular space] → ADP [cytosol] + Phosphate [cytosol] + H+ [cytosol] + Cbl [cytosol] | several | 3.6.3.33 | DAUD_RS06135 and DAUD_RS06655 and DAUD_RS06645 and DAUD_RS06125 and DAUD_RS06145 and DAUD_RS06650 | -
nonpolar-amino-acid-transporting ATPase | H2O [cytosol] + ATP [cytosol] + L-Leucine [extracellular space] → ADP [cytosol] + Phosphate [cytosol] + H+ [cytosol] + L-Leucine [cytosol] | several | 3.6.3.22 | (DAUD_RS03400 and DAUD_RS07030 and DAUD_RS05685) or (DAUD_RS03380 and DAUD_RS07050 and DAUD_RS05705) or (DAUD_RS03390 and DAUD_RS05695 and DAUD_RS07040) or (DAUD_RS05690 and DAUD_RS07035 and DAUD_RS03395) or (DAUD_RS03385 and DAUD_RS05700 and DAUD_RS07045) | -
monosaccharide-transporting ATPase | H2O [cytosol] + ATP [cytosol] + D-Ribose [extracellular space] → ADP [cytosol] + Phosphate [cytosol] + H+ [cytosol] + D-Ribose [cytosol] | several | 3.6.3.17 | DAUD_RS01535 | -
nonpolar-amino-acid-transporting ATPase | H2O [cytosol] + ATP [cytosol] + L-Isoleucine [extracellular space] → ADP [cytosol] + Phosphate [cytosol] + H+ [cytosol] + L-Isoleucine [cytosol] | several | 3.6.3.22 | (DAUD_RS03400 and DAUD_RS07030 and DAUD_RS05685) or (DAUD_RS05705 and DAUD_RS07050 and DAUD_RS03380) or (DAUD_RS03390 and DAUD_RS05695 and DAUD_RS07040) or (DAUD_RS05690 and DAUD_RS07035 and DAUD_RS03395) or (DAUD_RS05700 and DAUD_RS03385 and DAUD_RS07045) | -
ATP phosphohydrolase (polar-amino-acid-importing) | H2O [cytosol] + ATP [cytosol] + L-Glutamine [extracellular space] → ADP [cytosol] + Phosphate [cytosol] + L-Glutamine [cytosol] + H+ [cytosol] | several | 3.6.3.21, 7.4.2.1 | DAUD_RS05735 and DAUD_RS05730 and DAUD_RS05725 and DAUD_RS05775 | -
nonpolar-amino-acid-transporting ATPase | H2O [cytosol] + ATP [cytosol] + L-Valine [extracellular space] → ADP [cytosol] + Phosphate [cytosol] + H+ [cytosol] + L-Valine [cytosol] | several | 3.6.3.22 | (DAUD_RS03400 and DAUD_RS07030 and DAUD_RS05685) or (DAUD_RS05705 and DAUD_RS07050 and DAUD_RS03380) or (DAUD_RS03390 and DAUD_RS05695 and DAUD_RS07040) or (DAUD_RS05690 and DAUD_RS07035 and DAUD_RS03395) or (DAUD_RS03385 and DAUD_RS05700 and DAUD_RS07045) | -
D-glucose transport via PEP:Pyr PTS | D-Glucose [extracellular space] + Phosphoenolpyruvate [cytosol] → Pyruvate [cytosol] + D-glucose-6-phosphate [cytosol] | several | - | - | -

Genes: DAUD_RS06135, DAUD_RS06655, DAUD_RS06645, DAUD_RS06125, DAUD_RS06145, DAUD_RS06650, DAUD_RS03400, DAUD_RS07030, DAUD_RS05685, DAUD_RS03380, DAUD_RS07050, DAUD_RS05705, DAUD_RS03390, DAUD_RS05695, DAUD_RS07040, DAUD_RS05690, DAUD_RS07035, DAUD_RS03395, DAUD_RS03385, DAUD_RS05700, DAUD_RS07045, DAUD_RS01535, DAUD_RS05735, DAUD_RS05730, DAUD_RS05725, DAUD_RS05775